Citrate cycle (TCA cycle) - Rhinolophus hipposideros (lesser horseshoe bat)
KEGG pathway rhii00020
Organism: Rhinolophus hipposideros (lesser horseshoe bat) (Eukaryotes > Animals > Mammals > Chiroptera)
Genes are placed on KEGG's reference pathway by orthology. The organism may not use every step.
Only part of this genome's gene assignments is listed here.
Class: Metabolism > Carbohydrate metabolism

[Citrate cycle (TCA cycle, Krebs cycle) (module M00009, partly present)]
1) Acetyl-CoA + Oxaloacetate <=> Citrate. Reaction R00351.
2) Citrate <=> Isocitrate. Citrate <=> cis-Aconitate + H2O (R01325, EC 4.2.1.3). Catalysed by aconitate hydratase: ACO2 (308502111), ACO1 (308504781). Then: Isocitrate <=> cis-Aconitate + H2O (R01900, EC 4.2.1.3). Catalysed by aconitate hydratase: ACO2, ACO1. Alternatively: Citrate <=> Isocitrate (R01324, EC 4.2.1.3). Catalysed by aconitate hydratase: ACO2, ACO1.
3) Isocitrate <=> 2-Oxoglutarate. Isocitrate + NAD+ <=> 2-Oxoglutarate + CO2 + NADH + H+ (R00709, EC 1.1.1.41). Catalysed by isocitrate dehydrogenase (NAD+): LOC308488396 (308488396), IDH3B (308491122), IDH3A (308494043), IDH3G (308494275), LOC308495590 (308495590), LOC308504142 (308504142).
4) 2-Oxoglutarate + Enzyme N6-(lipoyl)lysine => [Dihydrolipoyllysine-residue succinyltransferase] S-succinyldihydrolipoyllysine. 2-Oxoglutarate + Thiamin diphosphate <=> 3-Carboxy-1-hydroxypropyl-ThPP + CO2 (R00621, EC 1.2.4.2). Catalysed by 2-oxoglutarate dehydrogenase E1 component: OGDHL (308508261), OGDH (308510155). Then: 3-Carboxy-1-hydroxypropyl-ThPP + Enzyme N6-(lipoyl)lysine <=> [Dihydrolipoyllysine-residue succinyltransferase] S-succinyldihydrolipoyllysine + Thiamin diphosphate (R03316, EC 1.2.4.2). Catalysed by 2-oxoglutarate dehydrogenase E1 component: OGDHL, OGDH. Alternatively: 2-Oxoglutarate + Enzyme N6-(lipoyl)lysine <=> [Dihydrolipoyllysine-residue succinyltransferase] S-succinyldihydrolipoyllysine + CO2 (R01700, EC 1.2.4.2). Catalysed by 2-oxoglutarate dehydrogenase E1 component: OGDHL, OGDH.
5) [Dihydrolipoyllysine-residue succinyltransferase] S-succinyldihydrolipoyllysine <=> Succinyl-CoA + Enzyme N6-(dihydrolipoyl)lysine. Reaction R02570.
6) Enzyme N6-(dihydrolipoyl)lysine <=> Enzyme N6-(lipoyl)lysine. Enzyme N6-(dihydrolipoyl)lysine + NAD+ <=> Enzyme N6-(lipoyl)lysine + NADH + H+ (R07618, EC 1.8.1.4). Catalysed by dihydrolipoyl dehydrogenase: DLD (308510631).
7) Succinyl-CoA <=> Succinate. GTP + Succinate + CoA <=> GDP + Orthophosphate + Succinyl-CoA (R00432, EC 6.2.1.4). Catalysed by succinyl-CoA synthetase alpha subunit: SUCLG1 (308506363); succinyl-CoA synthetase beta subunit: SUCLA2 (308496400), SUCLG2 (308507124). Alternatively: ITP + Succinate + CoA <=> IDP + Orthophosphate + Succinyl-CoA (R00727, EC 6.2.1.4). Catalysed by succinyl-CoA synthetase alpha subunit: SUCLG1; succinyl-CoA synthetase beta subunit: SUCLA2, SUCLG2.
8) Succinate <=> Fumarate. Quinone + Succinate <=> Hydroquinone + Fumarate (R02164, EC 1.3.5.1). Catalysed by succinate dehydrogenase (ubiquinone) cytochrome b560 subunit: SDHC (308487530).
9) Fumarate <=> (S)-Malate. (S)-Malate <=> Fumarate + H2O (R01082, EC 4.2.1.2). Catalysed by fumarate hydratase, class II: FH (308493397).
10) (S)-Malate <=> Oxaloacetate. (S)-Malate + NAD+ <=> Oxaloacetate + NADH + H+ (R00342, EC 1.1.1.37). Catalysed by malate dehydrogenase: MDH2 (308499697).

[Further reactions]
- Pyruvate + Thiamin diphosphate => 2-(alpha-Hydroxyethyl)thiamine diphosphate. Pyruvate + Thiamin diphosphate <=> 2-(alpha-Hydroxyethyl)thiamine diphosphate + CO2 (R00014, EC 1.2.4.1). Catalysed by pyruvate dehydrogenase E1 component subunit beta: LOC308501061 (308501061), PDHB (308507266).
- 2-(alpha-Hydroxyethyl)thiamine diphosphate + Enzyme N6-(lipoyl)lysine <=> [Dihydrolipoyllysine-residue acetyltransferase] S-acetyldihydrolipoyllysine + Thiamin diphosphate (R03270, EC 1.2.4.1). Catalysed by pyruvate dehydrogenase E1 component subunit beta: LOC308501061, PDHB.
- Acetyl-CoA + Oxaloacetate <=> Citrate. ATP + Citrate + CoA <=> ADP + Orthophosphate + Acetyl-CoA + Oxaloacetate (R00352, EC 2.3.3.8). Catalysed by ATP citrate (pro-S)-lyase: ACLY (308488914).
- Pyruvate => Oxaloacetate. ATP + Pyruvate + HCO3- <=> ADP + Orthophosphate + Oxaloacetate (R00344, EC 6.4.1.1). Catalysed by pyruvate carboxylase: PC (308503010).
